Valine, leucine and isoleucine degradation in Microbacterium laevaniformans
Subsystem of 36807.3 (emmamglass/ProbioticsAndWomensHealth), a genome-scale metabolic model of Microbacterium laevaniformans. It holds 21 reactions and 25 genes.
The model file names no subsystems; reactions are grouped by the subsystem or pathway that their identifiers have in BiGG, VMH, KEGG or MetaCyc, so a group may be only a fragment of its pathway.
Gene identifiers with a prefix, such as slau:SLA_6496, appear to be sequence matches in KEGG and can belong to other species.

reaction | equation | compartment | EC | gene rule | PMID
rxn35544_c: 3-Hydroxy-2-methylpropanoate:NAD+ oxidoreductase | (2R)-3-hydroxy-2-methylpropanoate + NAD <-> (2S)-2-methyl-3-oxopropanoate + NADH + H+ | cytosol | 1.1.1.31, 1.1.1.35 | slau:SLA_6496 or mhos:CXR34_11910 or pbm:CL52_14465 or thap:FNC98_02075 or cphy:B5808_07070 | -
rxn35548_c: Methylmalonate-Semialdehyde Dehydrogenase (Acylating) | NAD + CoA + (2S)-2-methyl-3-oxopropanoate <-> NADH + CO2 + Propionyl-CoA | cytosol | 1.2.1.27 | maur:BOH66_01980 or mhos:CXR34_11905 | -
rxn33120_c: Acetyl-Coa C-Acyltransferase | 2-Methylacetoacetyl-CoA + CoA <-> Acetyl-CoA + Propionyl-CoA | cytosol | 2.3.1.16, 2.3.1.9 | mhos:CXR34_02615 or mhos:CXR34_10560 | -
rxn20619_c: Propionyl-Coa Carboxylase | ATP + Propionyl-CoA + H2CO3 -> D-methylmalonyl-CoA + ADP + Phosphate + H+ | cytosol | 6.4.1.3 | mhos:CXR34_13935 or mhos:CXR34_02760 or mhos:CXR34_13900 | -
rxn02949_c: (S)-3-Hydroxyisobutyryl-CoA hydro-lyase | Methacrylyl-CoA + H2O <-> (S)-3-Hydroxyisobutyryl-CoA | cytosol | 4.2.1.17 | dex:HWD60_13890 or thap:FNC98_02075 or mhos:CXR34_02625 or mhos:CXR34_02250 | -
rxn37861_c: Unsaturated Acyl-Coa Hydratase | 2-methyl-3-hydroxy-butyryl-CoA <-> Tiglyl-CoA + H2O | cytosol | 4.2.1.17 | dex:HWD60_13890 or thap:FNC98_02075 or mhos:CXR34_02625 or mhos:CXR34_02250 | -
rxn27956_c: Isovaleryl-Coa Dehydrogenase | FAD + Isovaleryl-CoA <-> FADH2 + Dimethylacryloyl-CoA | cytosol | 1.3.8.4, 1.3.99.10, 1.3.99.3 | fsl:EJO69_04790 or hdt:HYPDE_28608 or mhos:CXR34_16430 | -
rxn35541_c: Enoyl-Coa Hydratase, 3-Hydroxyisovaleryl-Coa Forming | Dimethylacryloyl-CoA + H2O <-> 3-Hydroxyisovaleryl-CoA | cytosol | 4.2.1.17 | dex:HWD60_13890 or thap:FNC98_02075 or mhos:CXR34_02625 or mhos:CXR34_02250 | -
rxn27997_c: Beta-Methylcrotonyl-Coa Carboxylase | ATP + H2CO3 + Dimethylacryloyl-CoA -> 3-Methylglutaconyl-CoA + ADP + Phosphate + H+ | cytosol | 6.4.1.4 | csan:E3227_01950 or mhos:CXR34_02765 | -
rxn01504_c: (S)-3-Hydroxy-3-Methylglutaryl-Coa Hydro-Lyase (Trans-3-Methylglutaconyl-Coa-Forming) | HMG-CoA <-> 3-Methylglutaconyl-CoA + H2O | cytosol | 4.2.1.18 | - | -
rxn01045_c: L-Valine:NAD+ oxidoreductase(deaminating) | L-Valine + H2O + NAD <-> NADH + NH3 + H+ + 3-Methyl-2-oxobutanoate | cytosol | 1.4.1.-, 1.4.1.23, 1.4.1.9 | maur:BOH66_06100 | -
rxn35549_c: 3-methyl-2-oxobutanoate dehydrogenase | TPP + H+ + 3-Methyl-2-oxobutanoate <-> CO2 + 2-Methyl-1-hydroxypropyl-TPP | cytosol | 1.2.4.4 | phm:PSMK_10410 | -
rxn35551_c: 3-methyl-2-oxobutanoate dehydrogenase, 2-Methyl-1-hydroxypropyl-ThPP transforming | 2-Methyl-1-hydroxypropyl-TPP + Lipoamide <-> TPP + S-(2-Methylpropionyl)-dihydrolipoamide | cytosol | 1.2.4.4 | phm:PSMK_10410 | -
rxn35554_c: 3-methyl-2-oxobutanoate dehydrogenase, 4-Methyl-2-oxopentanoate transforming | 4MOP + TPP + H+ <-> 3-Methyl-1-hydroxybutyl-TPP + CO2 | cytosol | 1.2.4.4 | phm:PSMK_10410 | -
rxn35553_c: 3-methyl-2-oxobutanoate dehydrogenase, 3-Methyl-2-oxopentanoate transforming | 3MOP + TPP + H+ <-> 2-Methyl-1-hydroxybutyl-TPP + CO2 | cytosol | 1.2.4.4 | phm:PSMK_10410 | -
rxn38055_c: Valine Transaminase | 2-Oxoglutarate + L-Valine <-> L-Glutamate + 3-Methyl-2-oxobutanoate | cytosol | 2.6.1.42, 2.6.1.6 | mhos:CXR34_09250 | -
rxn02926_c: L-3-Amino-isobutanoate:2-oxoglutarate aminotransferase | L-3-Amino-isobutyrate + 2-Oxoglutarate <-> L-Glutamate + 3-Oxo-2-methylpropanoate | cytosol | 2.6.1.22 | mhos:CXR34_04670 | -
rxn38053_c: Isoleucine Transaminase | 2-Oxoglutarate + L-Isoleucine <-> L-Glutamate + 3MOP | cytosol | 2.6.1.42 | mhos:CXR34_09250 | -
rxn38054_c: BRANCHED-CHAINAMINOTRANSFERLEU-RXN | 2-Oxoglutarate + L-Leucine <-> L-Glutamate + 4MOP | cytosol | 2.6.1.42, 2.6.1.6, 2.6.1.67 | mhos:CXR34_09250 | -
rxn00804_c: L-leucine:NAD+ oxidoreductase(deaminating) | L-Leucine + H2O + NAD <-> 4MOP + NADH + NH3 + H+ | cytosol | 1.4.1.9 | maur:BOH66_06100 | -
rxn35545_c: (2S,3S)-3-hydroxy-2-methylbutanoyl-CoA:NAD+ oxidoreductase | NAD + 2-methyl-3-hydroxy-butyryl-CoA <-> NADH + H+ + 2-Methylacetoacetyl-CoA | cytosol | 1.1.1.178, 1.1.1.35 | sure:SporoP32a_04750 or thap:FNC98_02075 | -

Genes: slau:SLA_6496, mhos:CXR34_11910, pbm:CL52_14465, thap:FNC98_02075, cphy:B5808_07070, dex:HWD60_13890, mhos:CXR34_02625, mhos:CXR34_02250, fsl:EJO69_04790, hdt:HYPDE_28608, mhos:CXR34_16430, phm:PSMK_10410, maur:BOH66_06100, mhos:CXR34_02615, mhos:CXR34_10560, sure:SporoP32a_04750, maur:BOH66_01980, mhos:CXR34_11905, csan:E3227_01950, mhos:CXR34_02765, mhos:CXR34_13935, mhos:CXR34_02760, mhos:CXR34_13900, mhos:CXR34_04670, mhos:CXR34_09250